D-ribose degradation in Leersia perrieri

Class: Carbohydrate metabolism. Proteins placed by automatic annotation (unreviewed entries).

Sub-pathway: D-ribose 5-phosphate from beta-D-ribopyranose
Step 2 of 2: ribokinase (EC 2.7.1.15). Genes: LPERR01G21920 (A0A0D9V3V1)
  D-ribose + ATP = D-ribose 5-phosphate + ADP + H(+) [RHEA:13697]
